Organism: Brevundimonas mediterranea. Proteins placed by automatic annotation (unreviewed entries).

Sub-pathway: L-leucine from 3-methyl-2-oxobutanoate
Step 2 of 4: 3-isopropylmalate dehydratase (EC 4.2.1.33). Genes: leuD1 (BREV_BREV_01239, A0A7Z9C617), leuC (BREV_BREV_01240, A0A7Z9C646)
  (2R,3S)-3-isopropylmalate = (2S)-2-isopropylmalate [RHEA:32287]
Step 3 of 4: 3-isopropylmalate dehydrogenase (EC 1.1.1.85). Genes: leuB (BREV_BREV_01238, A0A7Z9C500)
  (2R,3S)-3-isopropylmalate + NAD(+) = 4-methyl-2-oxopentanoate + CO2 + NADH [RHEA:32271]
Step 4 of 4: branched-chain-amino-acid transaminase (EC 2.6.1.42). Genes: ilvE (BREV_BREV_01053, A0A6G7EJP7)
  L-valine + 2-oxoglutarate = 3-methyl-2-oxobutanoate + L-glutamate [RHEA:24813]
  L-isoleucine + 2-oxoglutarate = (S)-3-methyl-2-oxopentanoate + L-glutamate [RHEA:24801]
  L-leucine + 2-oxoglutarate = 4-methyl-2-oxopentanoate + L-glutamate [RHEA:18321]

Pathway: L-leucine biosynthesis (amino-acid biosynthesis) in Brevundimonas mediterranea.
